AMP biosynthesis via de novo pathway in Catellatospora chokoriensis

Class: Purine metabolism. Proteins placed by automatic annotation (unreviewed entries).

Sub-pathway: AMP from IMP
Step 1 of 2: adenylosuccinate synthase (EC 6.3.4.4). Genes: purA_1 (Cch02nite_22090, A0A8J3NQD0), purA_2 (Cch02nite_33670, A0A8J3NRY9)
  IMP + L-aspartate + GTP = N(6)-(1,2-dicarboxyethyl)-AMP + GDP + phosphate + 2 H(+) [RHEA:15753]
Step 2 of 2: adenylosuccinate lyase (EC 4.3.2.2). Genes: Cch02nite_22490 (A0A8J3NS38)
  N(6)-(1,2-dicarboxyethyl)-AMP = fumarate + AMP [RHEA:16853]
  (2S)-2-[5-amino-1-(5-phospho-beta-D-ribosyl)imidazole-4-carboxamido]succinate = 5-amino-1-(5-phospho-beta-D-ribosyl)imidazole-4-carboxamide + fumarate [RHEA:23920]
